N(7)-methylguanine-tRNA biosynthesis in Acinetobacter gerneri DSM 14967 = CIP 107464 = MTCC 9824

Class: tRNA modification. Proteins placed by automatic annotation (unreviewed entries).

Member: tRNA (guanine(46)-N(7))-methyltransferase (EC 2.1.1.33). Genes: trmB (F960_03146, N8ZFX0)
  guanosine(46) in tRNA + S-adenosyl-L-methionine = N(7)-methylguanosine(46) in tRNA + S-adenosyl-L-homocysteine [RHEA:42708]
